L-glutamate biosynthesis II

Organism: Zea mays Oh43
Source: MaizeGDB_E2P2_Oh43 E2P2 pathway table (computationally predicted pathway/genome database)

Identifier: GLUTAMATE-SYN2-PWY
Pathway class: L-glutamate Biosynthesis
Evidence in the reference record: computational

Summary (from the reference record of this pathway):
Summary from MetaCyc: Glutamate is biosynthesized in the mitochondrion from the tricarboxylic acid (TCA) cycle intermediate α-ketoglutarate. As shown in this pathway, glutamate dehydrogenase NAD(P)+ produces glutamate by reductive amination of α-ketoglutarate with ammonia. Glutamate is a precursor of proline, ornithine, arginine and glutamine. Other reactions of glutamate biosynthesis are also found. In bacteria, glutamate dehydrogenase and glutamate synthase are both involved in ammonia assimilation. Glutamate synthase (NADPH) (see pathway glutamate biosynthesis I) is widespread in bacteria and is utilized at low concentrations of ammonia. Glutamate dehydrogenase (NADP+) (see pathway glutamate biosynthesis III) does not appear to operate when ammonia is scarce. In fungi and plants, glutamate synthase (NADH) is also involved in ammonia assimilation (see pathway glutamate biosynthesis IV). Plants and cyanobacteria [PMID 10898944] can use a ferredoxin-dependent glutamate synthase (see pathway glutamate biosynthesis V).

Steps:
1. NAD(P)H + 2-oxoglutarate + ammonium + H+ <=> NAD(P)+ + H2O + L-glutamate (EC 1.4.1.3; GLUTAMATE-DEHYDROGENASE-NADP+-RXN)
   enzyme: glutamate dehydrogenase [NAD(P)(+)], encoded by Zm00039ab043450, Zm00039ab061020, Zm00039ab437210

Genes (3): Zm00039ab043450, Zm00039ab061020, Zm00039ab437210
